Roseitalea-porphyridii (paromita98/RECONSTRUCTION-OF-GENOME-SCALE-METABOLIC-MODEL): 2,4,6-trichlorophenol degradation
Organism: Roseitalea porphyridii
3 reactions and 1 gene.

reaction | equation | compartment | EC | gene rule | PMID
rxn02141_c0: 3-oxoadipate:NAD+ oxidoreductase | H+ + NADH + Maleylacetate => NAD + 3-Oxoadipate | cytosol | 1.3.1.32 | NZ_CP036532_1_1242757_1241708 | -
rxn02142_c0: 3-oxoadipate:NADP+ oxidoreductase | H+ + NADPH + Maleylacetate => NADP + 3-Oxoadipate | cytosol | 1.3.1.32 | NZ_CP036532_1_1242757_1241708 | -
rxn16086_c0: maleylacetate reductase | H+ + NADH + 5-Methylmaleylacetate => NAD + 2-Methyl-3-oxoadipate | cytosol | 1.3.1.32 | NZ_CP036532_1_1242757_1241708 | -